hereditary spastic paraplegia 64
Mus musculus, Rat Genome Database disease ontology annotations

A hereditary spastic paraplegia that has material basis in mutation in the ENTPD1 gene on chromosome 10q24.

Identifier: DOID:0110815
Synonyms: autosomal recessive spastic paraplegia 64; autosomal recessive spastic paraplegia type 64; SPG64
Parent terms: is a autosomal recessive disease; is a hereditary spastic paraplegia
Evidence codes: ISO sequence orthology

Genes annotated directly (1):
- Entpd1 (ectonucleoside triphosphate diphosphohydrolase 1): ISO from OMIM
